Organism: Micromonospora arida. Proteins placed by automatic annotation (unreviewed entries).

Member: cytochrome-c oxidase (EC 7.1.1.9). Genes: ctaD (DLJ58_31520, A0A3N9WN49), ctaD (DLJ58_19145, A0A3N9X538)
  4 Fe(II)-[cytochrome c] + O2 + 8 H(+)(in) = 4 Fe(III)-[cytochrome c] + 2 H2O + 4 H(+)(out) [RHEA:11436]

Pathway: oxidative phosphorylation (energy metabolism) in Micromonospora arida.
